Organism: Photorhabdus hindustanensis. Proteins placed by automatic annotation (unreviewed entries).

Member: glucuronate isomerase (EC 5.3.1.12). Genes: uxaC (C6H66_18660, A0A2S8PX72)
  D-glucuronate = D-fructuronate [RHEA:13049]
  aldehydo-D-galacturonate = keto-D-tagaturonate [RHEA:27702]

Pathway: pentose and glucuronate interconversion (carbohydrate metabolism) in Photorhabdus hindustanensis.
